Methylglyoxal degradation in Candida albicans WO-1

Class: Secondary metabolite metabolism. Proteins placed by automatic annotation (unreviewed entries).

Sub-pathway: (R)-lactate from methylglyoxal
Step 1 of 2: lactoylglutathione lyase (EC 4.4.1.5). Genes: CAWG_01323 (C4YFK5)
  (R)-S-lactoylglutathione = methylglyoxal + glutathione [RHEA:19069]
Step 2 of 2: hydroxyacylglutathione hydrolase (EC 3.1.2.6). Genes: CAWG_06003 (C4YKJ7)
  an S-(2-hydroxyacyl)glutathione + H2O = a 2-hydroxy carboxylate + glutathione + H(+) [RHEA:21864]
